Glycine biosynthesis in Marinitenerispora sediminis

Class: Amino-acid biosynthesis. Proteins placed by automatic annotation (unreviewed entries).

Sub-pathway: glycine from L-serine
Step 1 of 1: glycine hydroxymethyltransferase (EC 2.1.2.1). Genes: glyA (DEF24_23140, A0A368SZU1)
  (6R)-5,10-methylene-5,6,7,8-tetrahydrofolate + glycine + H2O = (6S)-5,6,7,8-tetrahydrofolate + L-serine [RHEA:15481]
